Organism: [Actinobacillus] rossii. Proteins placed by automatic annotation (unreviewed entries).

Sub-pathway: chorismate from D-erythrose 4-phosphate and phosphoenolpyruvate
Step 1 of 7: 3-deoxy-7-phosphoheptulonate synthase (EC 2.5.1.54). Genes: aroF (NCTC10801_01626, A0A380TU78), aroG (NCTC10801_01792, A0A380TVW6)
  D-erythrose 4-phosphate + phosphoenolpyruvate + H2O = 7-phospho-2-dehydro-3-deoxy-D-arabino-heptonate + phosphate [RHEA:14717]
Step 2 of 7: 3-dehydroquinate synthase (EC 4.2.3.4). Genes: aroB (NCTC10801_00382, A0A380TP02)
  7-phospho-2-dehydro-3-deoxy-D-arabino-heptonate = 3-dehydroquinate + phosphate [RHEA:21968]
Step 3 of 7: 3-dehydroquinate dehydratase (EC 4.2.1.10). Genes: aroQ (NCTC10801_01118, A0A380TQ28)
  3-dehydroquinate = 3-dehydroshikimate + H2O [RHEA:21096]
Step 4 of 7: shikimate dehydrogenase (NADP(+)) (EC 1.1.1.25). Genes: aroE_2 (NCTC10801_00642, A0A380TP04)
  shikimate + NADP(+) = 3-dehydroshikimate + NADPH + H(+) [RHEA:17737]
Step 5 of 7: shikimate kinase (EC 2.7.1.71). Genes: aroK (NCTC10801_00381, A0A380TM53)
  shikimate + ATP = 3-phosphoshikimate + ADP + H(+) [RHEA:13121]
Step 6 of 7: 3-phosphoshikimate 1-carboxyvinyltransferase (EC 2.5.1.19). Genes: aroA (NCTC10801_02584, A0A380U482)
  3-phosphoshikimate + phosphoenolpyruvate = 5-O-(1-carboxyvinyl)-3-phosphoshikimate + phosphate [RHEA:21256]
Step 7 of 7: chorismate synthase (EC 4.2.3.5). Genes: aroC (NCTC10801_01404, A0A380TSA6)
  5-O-(1-carboxyvinyl)-3-phosphoshikimate = chorismate + phosphate [RHEA:21020]

Pathway: chorismate biosynthesis (metabolic intermediate biosynthesis) in [Actinobacillus] rossii.
